D-glycero-D-manno-heptose 7-phosphate biosynthesis in Pseudomonas syringae pv. coryli

Class: Carbohydrate biosynthesis. Proteins placed by automatic annotation (unreviewed entries).

Sub-pathway: D-glycero-alpha-D-manno-heptose 7-phosphate and D-glycero-beta-D-manno-heptose 7-phosphate from sedoheptulose 7-phosphate
Step 1 of 1: D-sedoheptulose-7-phosphate isomerase (EC 5.3.1.28). Genes: gmhA (ALO75_03229, A0A0P9NXW0)
  2 D-sedoheptulose 7-phosphate = D-glycero-alpha-D-manno-heptose 7-phosphate + D-glycero-beta-D-manno-heptose 7-phosphate [RHEA:27489]
